AMP biosynthesis via salvage pathway in Cocleimonas flava

Class: Purine metabolism. Proteins placed by automatic annotation (unreviewed entries).

Sub-pathway: AMP from ADP
Step 1 of 1: adenylate kinase (EC 2.7.4.3). Genes: adk (EV695_1261, A0A4R1EY73)
  AMP + ATP = 2 ADP [RHEA:12973]
